# RNA biosynthesis > RNA polymerase II-dependent transcription > transcription initiation > TFIIa basal transcription factor heterodimer > small subunit

Organism: Marchantia polymorpha
Source: MapMan bin assignment (MapMan store resource 538)

Genes assigned to this bin (2):
- mapoly0067s0078
- mapoly0012s0108

Identifier: 15.3.3.1.2
Parent bin: RNA biosynthesis > RNA polymerase II-dependent transcription > transcription initiation > TFIIa basal transcription factor heterodimer
